Pantothenate and CoA biosynthesis - Candidatus Micrarchaeum sp. A_DKE
KEGG pathway miy00770
Organism: Candidatus Micrarchaeum sp. A_DKE (Prokaryotes > Archaea > Microcaldota > Micrarchaeum)
Genes are placed on KEGG's reference pathway by orthology. The organism may not use every step.
Only part of this genome's gene assignments is listed here.
Class: Metabolism > Metabolism of cofactors and vitamins

Reactions
  Pantetheine 4'-phosphate <=> Dephospho-CoA. ATP + Pantetheine 4'-phosphate <=> Diphosphate + Dephospho-CoA (R03035, EC 2.7.7.3). Catalysed by pantetheine-phosphate adenylyltransferase: Micr_00107.
  L-Valine <=> 3-Methyl-2-oxobutanoic acid. L-Valine + 2-Oxoglutarate <=> 3-Methyl-2-oxobutanoic acid + L-Glutamate (R01214, EC 2.6.1.42). Catalysed by branched-chain amino acid aminotransferase: Micr_00209.
  (R)-2,3-Dihydroxy-3-methylbutanoate => 3-Methyl-2-oxobutanoic acid. (R)-2,3-Dihydroxy-3-methylbutanoate <=> 3-Methyl-2-oxobutanoic acid + H2O (R04441, EC 4.2.1.9). Catalysed by dihydroxy-acid dehydratase: Micr_00460.
